7,8-dihydroneopterin triphosphate biosynthesis in Francisella frigiditurris

Class: Cofactor biosynthesis. Proteins placed by automatic annotation (unreviewed entries).

Sub-pathway: 7,8-dihydroneopterin triphosphate from GTP
Step 1 of 1: GTP cyclohydrolase I (EC 3.5.4.16). Genes: KX01_1162 (A0A1J0KVI1)
  GTP + H2O = 7,8-dihydroneopterin 3'-triphosphate + formate + H(+) [RHEA:17473]
